Organism: Pan paniscus
Source: Rat Genome Database Pathway Ontology annotations
Evidence codes: ISO sequence orthology

Genes annotated directly: ISO from SMPDB (14):
PPOX, FECH, CPOX, BLVRA, HMBS, COX10, UROS, UROD, HMOX1, ALAD, COX15, FTMT, ALAS1, GUSB

Pathway: erythropoietic porphyria pathway
An autosomal recessive condition due to defects in the uroporphyrinogen III synthase gene.
Identifier: PW:0002216
Synonyms: erythropoietic porphyria disease pathway
Parent terms: is a porphyria pathway
